Erythritol degradation in Paracoccus aminovorans

Class: Carbohydrate metabolism. Proteins placed by automatic annotation (unreviewed entries).

Member: L-erythrulose-1-phosphate isomerase (EC 5.3.1.33). Genes: tpiA (SAMN04488021_106101, A0A1I2YYJ2)
  L-erythrulose 1-phosphate = D-erythrulose 4-phosphate [RHEA:49588]
